IMP biosynthesis via salvage pathway in Solitalea longa

Class: Purine metabolism. Proteins placed by automatic annotation (unreviewed entries).

Sub-pathway: IMP from hypoxanthine
Step 1 of 1: hypoxanthine phosphoribosyltransferase (EC 2.4.2.8). Genes: hpt (C3K47_14550, A0A2S5A0F6)
  IMP + diphosphate = hypoxanthine + 5-phospho-alpha-D-ribose 1-diphosphate [RHEA:17973]
  GMP + diphosphate = guanine + 5-phospho-alpha-D-ribose 1-diphosphate [RHEA:25424]
